Terpenoid backbone biosynthesis in unclassified Oscillospiraceae (metagenomic species pangenome msp_1016)
Subsystem of Gut microbiome atlas model msp_1016, a genome-scale metabolic model of unclassified Oscillospiraceae (metagenomic species pangenome msp_1016). It holds 16 reactions.
The model file names no subsystems; reactions are grouped by the subsystem or pathway that their identifiers have in BiGG, VMH, KEGG or MetaCyc, so a group may be only a fragment of its pathway.

1. (R)-Mevalonate:NAD+ oxidoreductase (CoA-acetylating), EC 1.1.1.88
   2 NAD + CoA + Mevalonic acid <-> 2 NADH + 2 H+ + HMG-CoA  (cytosol)

2. ATP:(R)-5-phosphomevalonate phosphotransferase, EC 2.7.4.2
   ATP + 5-phosphomevalonate <-> ADP + 5-diphosphomevalonate  (cytosol)

3. ATP:(R)-5-diphosphomevalonate carboxy-lyase (dehydrating), EC 4.1.1.33
   ATP + 5-diphosphomevalonate -> ADP + Phosphate + CO2 + Isopentenyldiphosphate  (cytosol)

4. Isopentenyl-diphosphate delta3-delta2-isomerase, EC 5.3.3.2
   Isopentenyldiphosphate <-> DMAPP  (cytosol)

5. Dimethylallyl-diphosphate:isopentenyl-diphosphate, EC 2.5.1.1, 2.5.1.10, 2.5.1.29
   Isopentenyldiphosphate + DMAPP -> PPi + Geranyldiphosphate  (cytosol)

6. Geranyl-diphosphate:isopentenyl-diphosphate geranyltrans-transferase, EC 2.5.1.1, 2.5.1.10, 2.5.1.29
   Isopentenyldiphosphate + Geranyldiphosphate -> PPi + Farnesyldiphosphate  (cytosol)

7. trans,trans-Farnesyl-diphosphate:isopentenyl-diphosphate, EC 2.5.1.29
   Isopentenyldiphosphate + Farnesyldiphosphate -> PPi + Geranylgeranyl diphosphate  (cytosol)

8. decaprenyl synthase, EC 2.5.1.91
   7 Isopentenyldiphosphate + Farnesyldiphosphate -> 7 PPi + all trans Decaprenyl diphosphate  (cytosol)

9. di-trans,poly-cis-Decaprenyl-diphosphate:isopentenyl-diphosphate, EC 2.5.1.31
   7 Isopentenyldiphosphate + trans,trans,cis-Geranylgeranyl diphosphate -> 7 PPi + Bactoprenyl diphosphate  (cytosol)

10. CTP: 2-C-Methyl-D-erythritol 4-phosphate cytidylyltransferase, EC 2.7.7.60
   CTP + 2-C-methyl-D-erythritol4-phosphate <-> PPi + 4--cytidine5-diphospho-2-C-methyl-D-erythritol  (cytosol)

11. ATP: 4-(Cytidine 5'-diphospho)-2-C-methyl-D-erythritol, EC 2.7.1.148
   ATP + 4--cytidine5-diphospho-2-C-methyl-D-erythritol <-> ADP + 2-phospho-4--cytidine5-diphospho-2-C-methyl-D-erythritol  (cytosol)

12. 2-Phospho-4-(cytidine 5'-diphospho)-2-C-methyl-D-erythritol, EC 4.6.1.12
   CMP + 2-C-methyl-D-erythritol2-4-cyclodiphosphate -> 2-phospho-4--cytidine5-diphospho-2-C-methyl-D-erythritol  (cytosol)

13. 1-Deoxy-D-xylulose-5-phosphate isomeroreductase, EC 1.1.1.267
   NADP + 2-C-methyl-D-erythritol4-phosphate <-> NADPH + H+ + 1-deoxy-D-xylulose5-phosphate  (cytosol)

14. (E)-4-hydroxy-3-methylbut-2-en-1-yl-diphosphate:oxidized ferredoxinoxidoreductase (hydrating), EC 1.17.7.1
   2-C-methyl-D-erythritol2-4-cyclodiphosphate + 2 Reducedferredoxin <-> H2O + 1-Hydroxy-2-methyl-2-butenyl 4-diphosphate + 2 Oxidizedferredoxin  (cytosol)

15. isopentenyl-diphosphate:NAD(P)+ oxidoreductase, EC 1.17.1.2
   NADPH + H+ + 1-Hydroxy-2-methyl-2-butenyl 4-diphosphate -> H2O + NADP + Isopentenyldiphosphate  (cytosol)

16. 1-hydroxy-2-methyl-2-(E)-butenyl 4-diphosphate reductase (dmpp), EC 1.17.1.2
   NADH + H+ + 1-Hydroxy-2-methyl-2-butenyl 4-diphosphate -> H2O + NAD + DMAPP  (cytosol)